L-serine biosynthesis in Caballeronia mineralivorans PML1(12)

Class: Amino-acid biosynthesis. Proteins placed by automatic annotation (unreviewed entries).

Sub-pathway: L-serine from 3-phospho-D-glycerate
Step 2 of 3: phosphoserine transaminase (EC 2.6.1.52). Genes: serC (EOS_01605, A0A0J1D5J4)
  O-phospho-L-serine + 2-oxoglutarate = 3-phosphooxypyruvate + L-glutamate [RHEA:14329]
  4-(phosphooxy)-L-threonine + 2-oxoglutarate = (R)-3-hydroxy-2-oxo-4-phosphooxybutanoate + L-glutamate [RHEA:16573]
Step 3 of 3: phosphoserine phosphatase (EC 3.1.3.3). Genes: EOS_39075 (A0A0J1FMC2)
  O-phospho-D-serine + H2O = D-serine + phosphate [RHEA:24873]
  O-phospho-L-serine + H2O = L-serine + phosphate [RHEA:21208]
